# Cell cycle organisation > organellar DNA replication > DNA gyrase complex > subunit B

Organism: Trochodendron aralioides
Source: MapMan bin assignment (PLAZA 5.0)

Genes assigned to this bin (1):
- TAR636G2487

Identifier: 13.5.3.2
Parent bin: Cell cycle organisation > organellar DNA replication > DNA gyrase complex
